Riboflavin metabolism - Paraburkholderia graminis
KEGG pathway pgp00740
Organism: Paraburkholderia graminis (Prokaryotes > Bacteria > Betaproteobacteria > Paraburkholderia)
Genes are placed on KEGG's reference pathway by orthology. The organism may not use every step.
Class: Metabolism > Metabolism of cofactors and vitamins

Riboflavin biosynthesis, plants and bacteria, GTP => riboflavin/FMN/FAD (module M00125, partly present):
Step 1: GTP => 2,5-Diamino-6-(5-phospho-D-ribosylamino)pyrimidin-4(3H)-one. GTP + 4 H2O <=> Formate + 2,5-Diamino-6-(5-phospho-D-ribosylamino)pyrimidin-4(3H)-one + 2 Orthophosphate (R00425, EC 3.5.4.25). Catalysed by GTP cyclohydrolase II: ribA (CUJ91_25385); 3,4-dihydroxy 2-butanone 4-phosphate synthase / GTP cyclohydrolase II: ribB (CUJ91_13910).
Step 2: 2,5-Diamino-6-(5-phospho-D-ribosylamino)pyrimidin-4(3H)-one => 5-Amino-6-(5'-phosphoribosylamino)uracil. 2,5-Diamino-6-(5-phospho-D-ribosylamino)pyrimidin-4(3H)-one + H2O <=> 5-Amino-6-(5'-phosphoribosylamino)uracil + Ammonia (R03459, EC 3.5.4.26). Catalysed by diaminohydroxyphosphoribosylaminopyrimidine deaminase / 5-amino-6-(5-phosphoribosylamino)uracil reductase: ribD (CUJ91_13875).
Step 3: 5-Amino-6-(5'-phosphoribosylamino)uracil => 5-Amino-6-(5'-phospho-D-ribitylamino)uracil. 5-Amino-6-(5'-phospho-D-ribitylamino)uracil + NADP+ <=> 5-Amino-6-(5'-phosphoribosylamino)uracil + NADPH + H+ (R03458, EC 1.1.1.193). Catalysed by diaminohydroxyphosphoribosylaminopyrimidine deaminase / 5-amino-6-(5-phosphoribosylamino)uracil reductase: ribD.
Step 4: 5-Amino-6-(5'-phospho-D-ribitylamino)uracil => 5-Amino-6-(1-D-ribitylamino)uracil. Reaction R07280. No gene is listed for this step.
Step 5: New starting compound: D-Ribulose 5-phosphate => L-3,4-Dihydroxybutan-2-one 4-phosphate. D-Ribulose 5-phosphate <=> L-3,4-Dihydroxybutan-2-one 4-phosphate + Formate (R07281, EC 4.1.99.12). Catalysed by 3,4-dihydroxy 2-butanone 4-phosphate synthase: ribB (CUJ91_15010); 3,4-dihydroxy 2-butanone 4-phosphate synthase / GTP cyclohydrolase II: ribB.
Step 6: 5-Amino-6-(1-D-ribitylamino)uracil + L-3,4-Dihydroxybutan-2-one 4-phosphate => 6,7-Dimethyl-8-(D-ribityl)lumazine. 5-Amino-6-(1-D-ribitylamino)uracil + L-3,4-Dihydroxybutan-2-one 4-phosphate <=> 6,7-Dimethyl-8-(D-ribityl)lumazine + 2 H2O + Orthophosphate (R04457, EC 2.5.1.78). Catalysed by 6,7-dimethyl-8-ribityllumazine synthase: CUJ91_13915, CUJ91_30665.
Step 7: 6,7-Dimethyl-8-(D-ribityl)lumazine => Riboflavin. 2 6,7-Dimethyl-8-(D-ribityl)lumazine <=> Riboflavin + 5-Amino-6-(1-D-ribitylamino)uracil (R00066, EC 2.5.1.9). Catalysed by riboflavin synthase: CUJ91_13880.
Step 8: Riboflavin => FMN. ATP + Riboflavin <=> ADP + FMN (R00549, EC 2.7.1.26). Catalysed by riboflavin kinase / FMN adenylyltransferase: CUJ91_14185.
Step 9: FMN => FAD. ATP + FMN <=> Diphosphate + FAD (R00161, EC 2.7.7.2). Catalysed by riboflavin kinase / FMN adenylyltransferase: CUJ91_14185.

Further reactions:
* FMN => Reduced FMN. Reduced FMN + NAD+ <=> FMN + NADH + H+ (R05705, EC 1.5.1.36). Catalysed by flavin reductase (NADH): hpaC (CUJ91_29455).
* Reduced FMN => Dimethylbenzimidazole. Reduced FMN + Oxygen <=> Dimethylbenzimidazole + D-Erythrose 4-phosphate + H2O (R09083, EC 1.13.11.79). Catalysed by 5,6-dimethylbenzimidazole synthase: bluB (CUJ91_24280).
* Dimethylallyl phosphate + Reduced FMN => Prenylated FMNH2. Dimethylallyl phosphate + Reduced FMN <=> Prenylated FMNH2 + Orthophosphate (R11225, EC 2.5.1.129). Catalysed by flavin prenyltransferase: CUJ91_16005, CUJ91_26310, CUJ91_26695.
* FMN => Reduced FMN. Reduced FMN + NADP+ <=> FMN + NADPH + H+ (R05706, EC 1.5.1.38). Catalysed by FMN reductase: CUJ91_21760.
* Riboflavin => Reduced riboflavin. Reduced riboflavin + NAD+ <=> Riboflavin + NADH + H+ (R09750, EC 1.5.1.36). Catalysed by flavin reductase (NADH): hpaC.
* FAD => FADH2. FADH2 + NAD+ <=> FAD + NADH + H+ (R09748, EC 1.5.1.36). Catalysed by flavin reductase (NADH): hpaC.
* Dimethylallyl diphosphate => Dimethylallyl phosphate. Dimethylallyl diphosphate + H2O <=> Dimethylallyl phosphate + Orthophosphate (R12896, EC 3.6.1.-). Catalysed by ADP-ribose diphosphatase: CUJ91_05950.
